MapMan bin: Protein translocation > chloroplast > inner envelope TIC translocation system > redox regulon complex
Species: Oryza sativa ssp. japonica
Database: MapMan bin assignment (PLAZA 5.0)
Identifier: 23.1.3.5
Parent bin: Protein translocation > chloroplast > inner envelope TIC translocation system
Child terms with annotated genes: Protein translocation > chloroplast > inner envelope TIC translocation system > redox regulon complex > component Tic32 (1); Protein translocation > chloroplast > inner envelope TIC translocation system > redox regulon complex > component Tic55 (1); Protein translocation > chloroplast > inner envelope TIC translocation system > redox regulon complex > component Tic62 (1)

Protein translocation > chloroplast > inner envelope TIC translocation system > redox regulon complex > component Tic32 (1):
LOC4347912

Protein translocation > chloroplast > inner envelope TIC translocation system > redox regulon complex > component Tic55 (1):
- LOC4330982 (protein TIC 55, chloroplastic)

Protein translocation > chloroplast > inner envelope TIC translocation system > redox regulon complex > component Tic62 (1):
LOC4347935
